N-acetylmuramate degradation in Paenibacillus solani

Class: Amino-sugar metabolism. Proteins placed by automatic annotation (unreviewed entries).

Member: N-acetylmuramic acid 6-phosphate etherase (EC 4.2.1.126). Genes: murQ (AM231_20790, A0A0M1NIY5), murQ (AM231_15565, A0A0M1P7F8)
  N-acetyl-D-muramate 6-phosphate + H2O = N-acetyl-D-glucosamine 6-phosphate + (R)-lactate [RHEA:26410]
